Selenocysteinyl-tRNA(Sec) biosynthesis in Rodentibacter rarus

Class: Aminoacyl-tRNA biosynthesis. Proteins placed by automatic annotation (unreviewed entries).

Sub-pathway: L-seryl-tRNA(Sec) from L-serine and tRNA(Sec)
Step 1 of 1: serine--tRNA ligase (EC 6.1.1.11). Genes: serS (BKK50_00785, A0A1V3ISY1)
  tRNA(Sec) + L-serine + ATP = L-seryl-tRNA(Sec) + AMP + diphosphate + H(+) [RHEA:42580]
  tRNA(Ser) + L-serine + ATP = L-seryl-tRNA(Ser) + AMP + diphosphate + H(+) [RHEA:12292]

Sub-pathway: selenocysteinyl-tRNA(Sec) from L-seryl-tRNA(Sec) (bacterial route)
Step 1 of 1: L-seryl-tRNA(Sec) selenium transferase (EC 2.9.1.1). Genes: selA (BKK50_03920, A0A1V3IPK0)
  L-seryl-tRNA(Sec) + selenophosphate + H(+) = L-selenocysteinyl-tRNA(Sec) + phosphate [RHEA:22728]
